A KEGG organism pathway
Organism: Pseudarthrobacter phenanthrenivorans (Prokaryotes > Bacteria > Actinomycetota > Pseudarthrobacter)
Genes are placed on KEGG's reference pathway by orthology. The organism may not use every step.

Reactions:
Succinate <=> Fumarate. Quinone + Succinate <=> Hydroquinone + Fumarate (R02164, EC 1.3.5.1). Catalysed by succinate dehydrogenase flavoprotein subunit: Asphe3_11610; succinate dehydrogenase iron-sulfur subunit: Asphe3_11600; succinate dehydrogenase cytochrome b subunit: Asphe3_11630.
Fumarate <=> (S)-Malate. (S)-Malate <=> Fumarate + H2O (R01082, EC 4.2.1.2). Catalysed by fumarate hydratase, class II: Asphe3_12090.
Pyruvate => Phosphoenolpyruvate. ATP + Pyruvate + H2O <=> AMP + Phosphoenolpyruvate + Orthophosphate (R00199, EC 2.7.9.2). Catalysed by pyruvate, water dikinase: Asphe3_01430, Asphe3_17560, Asphe3_17570, Asphe3_20960.
Phosphoenolpyruvate => Oxaloacetate. Orthophosphate + Oxaloacetate <=> H2O + Phosphoenolpyruvate + CO2 (R00345, EC 4.1.1.31). Catalysed by phosphoenolpyruvate carboxylase: Asphe3_06370.
Pyruvate => Oxaloacetate. ATP + Pyruvate + HCO3- <=> ADP + Orthophosphate + Oxaloacetate (R00344, EC 6.4.1.1). Catalysed by pyruvate carboxylase: Asphe3_15280.

This pathway is Carbon fixation pathways in prokaryotes - Pseudarthrobacter phenanthrenivorans.
KEGG pathway apn00720
Class: Metabolism > Energy metabolism

Modules complete in this genome:
Phosphate acetyltransferase-acetate kinase pathway, acetyl-CoA => acetate (M00579)
